A KEGG organism pathway
Organism: Campylobacter vicugnae (Prokaryotes > Bacteria > Campylobacterota > Campylobacter)
Derived from the reference map by orthology, which does not show that the pathway is active here.

Reactions
L-Aspartate => 4-Phospho-L-aspartate. ATP + L-Aspartate <=> ADP + 4-Phospho-L-aspartate (R00480, EC 2.7.2.4). Catalysed by aspartate kinase: lysC (CVIC12175_0869).
Sulfate => Adenylyl sulfate. ATP + Sulfate <=> Diphosphate + Adenylyl sulfate (R00529, EC 2.7.7.4). Catalysed by sulfate adenylyltransferase: sat (CVIC12175_1626).
Pyruvate + L-Aspartate 4-semialdehyde => (2S,4S)-4-Hydroxy-2,3,4,5-tetrahydrodipicolinate. L-Aspartate 4-semialdehyde + Pyruvate <=> (2S,4S)-4-Hydroxy-2,3,4,5-tetrahydrodipicolinate + H2O (R10147, EC 4.3.3.7). Catalysed by 4-hydroxy-tetrahydrodipicolinate synthase: dapA (CVIC12175_0888).
(2S,4S)-4-Hydroxy-2,3,4,5-tetrahydrodipicolinate => 2,3,4,5-Tetrahydrodipicolinate. 2,3,4,5-Tetrahydrodipicolinate + NAD+ + H2O <=> (2S,4S)-4-Hydroxy-2,3,4,5-tetrahydrodipicolinate + NADH + H+ (R04198, EC 1.17.1.8). Catalysed by 4-hydroxy-tetrahydrodipicolinate reductase: dapB (CVIC12175_1244).
(2S,4S)-4-Hydroxy-2,3,4,5-tetrahydrodipicolinate => 2,3,4,5-Tetrahydrodipicolinate. 2,3,4,5-Tetrahydrodipicolinate + NADP+ + H2O <=> (2S,4S)-4-Hydroxy-2,3,4,5-tetrahydrodipicolinate + NADPH + H+ (R04199, EC 1.17.1.8). Catalysed by 4-hydroxy-tetrahydrodipicolinate reductase: dapB.

Other genes on the map
asd (CVIC12175_0298): aspartate-semialdehyde dehydrogenase [K00133; EC 1.2.1.11]

Name of this pathway: Monobactam biosynthesis - Campylobacter vicugnae
KEGG pathway camz00261
Class: Metabolism > Biosynthesis of other secondary metabolites
